Solute transport > carrier-mediated transport > CDF superfamily > CaCA family > cation exchanger (NCL/EF-CAX)
Sorghum bicolor, MapMan bin assignment (PLAZA 5.0)

Identifier: 24.2.9.1.4
Parent bin: Solute transport > carrier-mediated transport > CDF superfamily > CaCA family

Genes assigned to this bin (2):
- LOC110434083 (sodium/calcium exchanger NCL1)
- LOC8085589 (sodium/calcium exchanger NCL2)
